Protein modification > glycosylation > N-linked glycosylation > DPMS dolichol-phosphate-mannose synthase complex > membrane-anchor component DPMS2
Vaccinium macrocarpon, MapMan bin assignment (PLAZA 5.0)

Identifier: 18.1.1.2.2
Parent bin: Protein modification > glycosylation > N-linked glycosylation > DPMS dolichol-phosphate-mannose synthase complex

Genes assigned to this bin (1):
- vmacro14193
